A6IFC9
Organism: Rattus norvegicus (translated from human by orthology)
Identifier: A6IFC9

Regulation collected from pathway and interaction resources:
Foxp3 regulates transcription of A6IFC9 [HTRIdb; PMID 20554955]